Organism: Amborella trichopoda
Source: MapMan bin assignment (PLAZA 5.0)

Genes assigned to this bin (3):
- ATR0767G048
- ATR0829G211
- ATR0705G110

MapMan bin: Multi-process regulation > phosphatidylinositol and inositol phosphate system > biosynthesis > inositol phosphate kinase activities > inositol polyphosphate kinase (ITPK)
Identifier: 27.5.1.5.3
Parent bin: Multi-process regulation > phosphatidylinositol and inositol phosphate system > biosynthesis > inositol phosphate kinase activities
